L-fucose degradation in Kosakonia oryziphila

Class: Carbohydrate degradation. Proteins placed by automatic annotation (unreviewed entries).

Sub-pathway: L-lactaldehyde and glycerone phosphate from L-fucose
Step 1 of 3: L-fucose isomerase (EC 5.3.1.25). Genes: fucI (GA0061070_1004128, A0A1C4AHJ4)
  L-fucose = L-fuculose [RHEA:17233]
Step 2 of 3: L-fuculokinase (EC 2.7.1.51). Genes: fucK (GA0061070_1004127, A0A1C4AHL6)
  L-fuculose + ATP = L-fuculose 1-phosphate + ADP + H(+) [RHEA:12376]
Step 3 of 3: L-fuculose-phosphate aldolase (EC 4.1.2.17). Genes: fucA (GA0061070_1004130, A0A1C4AHQ5)
  L-fuculose 1-phosphate = (S)-lactaldehyde + dihydroxyacetone phosphate [RHEA:12933]
